One subsystem of EMBL GEMs Pseudomonas sabulinigri JCM 14963, a genome-scale metabolic model of Pseudomonas sabulinigri JCM 14963: 5 reactions and 2 genes.
The model file names no subsystems; reactions are grouped by the subsystem or pathway that their identifiers have in BiGG, VMH, KEGG or MetaCyc, so a group may be only a fragment of its pathway.

- H+ + NADH + O2 + 4-Hydroxyphenylacetate => H2O + NAD+ + 3-4-Dihydroxyphenylacetate in the cytosol. 4 hydroxyphenylacetate 3 monooxygenase nadh (EC 1.14.14.9), encoded by WP_092284381.1.
- O2 + 3-4-Dihydroxyphenylacetate => H+ + 2-Hydroxy-5-carboxymethylmuconate-Semialdehyde in the cytosol. 3 4 dihydroxyphenylacetate 2 3 dioxygenase (EC 1.13.11.15), no gene assigned.
- H2O + NAD+ + 2-Hydroxy-5-carboxymethylmuconate-Semialdehyde => 2 H+ + NADH + 5-Carboxymethyl-2-hydroxymuconate in the cytosol. 4 carboxy 2 hydroxymuconate 6 semialdehyde dehydrogenase (EC 1.2.1.60), no gene assigned.
- 5-Carboxymethyl-2-hydroxymuconate => 5-Carboxy-2-oxohept-3-enedioate in the cytosol. 5 carboxymethyl 2 hydroxymuconate delta isomerase (EC 5.3.3.10), no gene assigned.
- H+ + 5-Carboxy-2-oxohept-3-enedioate => CO2 + 2-Hydroxyhepta-2-4-dienedioate in the cytosol. 5 carboxy 2 oxohept 3 enedioate decarboxylation, encoded by WP_092285930.1.

Subsystem: 4 hydroxyphenylacetate catabolism